Inorganic Ion Transport and Metabolism in Polynucleobacter asymbioticus QLW P1DMWA 1
Subsystem of EMBL GEMs Polynucleobacter asymbioticus QLW P1DMWA 1, a genome-scale metabolic model of Polynucleobacter asymbioticus QLW P1DMWA 1. It holds 20 reactions and 16 genes.
The model file names no subsystems; reactions are grouped by the subsystem or pathway that their identifiers have in BiGG, VMH, KEGG or MetaCyc, so a group may be only a fragment of its pathway.

1. Chloride transport out via proton antiport (2:1) (periplasm) (CLt3_2pp)
   H+ [cytosol] + 2 Chloride [periplasm] → 2 Chloride [cytosol] + H+ [periplasm]
   Genes: WP_011902397.1

2. Copper transport in via permease (no H+) (CU2tpp)
   Cu2+ [periplasm] → Cu2+ [cytosol]
   Genes: WP_011903545.1

3. Magnesium (+2) transport in via diffusion (MG2tpp)
   Magnesium [periplasm] → Magnesium [cytosol]
   Genes: WP_011902066.1

4. Magnesium (Mg+2) ABC transporter (ubtake, periplasm) (MG2uabcpp), EC 3.6.3.2
   ATP [cytosol] + H2O [cytosol] + Magnesium [periplasm] → ADP [cytosol] + H+ [cytosol] + Magnesium [cytosol] + Phosphate [cytosol]
   Genes: WP_011903428.1

5. Ammonia reversible transport (periplasm) (NH4tpp)
   Ammonium [periplasm] ⇌ Ammonium [cytosol]
   Genes: WP_011903791.1 (can also be spontaneous)

6. Phosphate reversible transport via symport (periplasm) (PIt2rpp)
   H+ [periplasm] + Phosphate [periplasm] ⇌ H+ [cytosol] + Phosphate [cytosol]
   Genes: WP_011903243.1

7. Phosphate transport via ABC system (uptake, periplasm) (PIuabcpp), EC 3.6.3.27
   ATP [cytosol] + H2O [cytosol] + Phosphate [periplasm] → ADP [cytosol] + H+ [cytosol] + 2 Phosphate [cytosol]
   Genes: WP_011903437.1 and WP_011903438.1 and WP_011903439.1 and WP_048812292.1

8. Cadmium (Cd+2) transport out via proton antiport (periplasm) (CD2t3pp)
   Cadmium [cytosol] + H+ [periplasm] → H+ [cytosol] + Cadmium [periplasm]
   Genes: WP_011902670.1

9. Cadmium (+2) transport in via permease (no H+) (CD2tpp)
   Cadmium [periplasm] → Cadmium [cytosol]
   Genes: WP_011903545.1

10. Cobalt (Co+2) transport out via proton antiport (periplasm) (COBALT2t3pp)
   Co2+ [cytosol] + H+ [periplasm] → H+ [cytosol] + Co2+ [periplasm]
   Genes: WP_011902670.1

11. Cobalt transport in via permease (no H+) (COBALT2tpp)
   Co2+ [periplasm] → Co2+ [cytosol]
   Genes: WP_011902066.1 or WP_011903545.1

12. Potassium ABC transporter (periplasm) (Kabcpp), EC 3.6.3.12
   ATP [cytosol] + H2O [cytosol] + Potassium [periplasm] → ADP [cytosol] + H+ [cytosol] + Potassium [cytosol] + Phosphate [cytosol]
   Genes: WP_011903504.1 and WP_011903505.1 and WP_011903506.1

13. Potassium transport out via proton antiport (periplasm) (Kt3pp)
   Potassium [cytosol] + H+ [periplasm] → H+ [cytosol] + Potassium [periplasm]
   Genes: WP_011903741.1

14. Potassium transport in via proton symport (periplasm) (Kt2pp)
   H+ [periplasm] + Potassium [periplasm] → H+ [cytosol] + Potassium [cytosol]
   Genes: WP_011903300.1

15. Manganese (Mn+2) transport out via proton antiport (periplasm) (MN2t3pp)
   Mn2+ [cytosol] + H+ [periplasm] → H+ [cytosol] + Mn2+ [periplasm]
   Genes: WP_011902670.1

16. Manganese transport in via permease (no H+) (MN2tpp)
   Mn2+ [periplasm] → Mn2+ [cytosol]
   Genes: WP_011903545.1

17. Nickle (Ni+2) transport out via proton antiport (periplasm) (NI2t3pp)
   Nickel [cytosol] + H+ [periplasm] → H+ [cytosol] + Nickel [periplasm]
   Genes: WP_011902670.1

18. Nickel (+2) transport in via permease (no H+) (NI2tpp)
   Nickel [periplasm] → Nickel [cytosol]
   Genes: WP_011902066.1

19. Zinc (Zn+2) transport out via proton antiport (periplasm) (ZN2t3pp)
   Zinc [cytosol] + H+ [periplasm] → H+ [cytosol] + Zinc [periplasm]
   Genes: WP_011902670.1

20. Zinc transport in via permease (no H+) (ZN2tpp)
   Zinc [periplasm] → Zinc [cytosol]
   Genes: WP_011903545.1

Genes: WP_011902670.1, WP_011903545.1, WP_011902397.1, WP_011902066.1, WP_011903504.1, WP_011903505.1, WP_011903506.1, WP_011903300.1, WP_011903741.1, WP_011903428.1, WP_011903791.1, WP_011903243.1, WP_011903437.1, WP_011903438.1, WP_011903439.1, WP_048812292.1